DNA replication in Paranoxybacillus vitaminiphilus

Class: Genetic information processing. Proteins placed by automatic annotation (unreviewed entries).

Member: ribonucleoside-diphosphate reductase (EC 1.17.4.1). Genes: B0I26_10655 (A0A327YEX0), B0I26_10654 (A0A327YGP5), B0I26_102349 (A0A327YQ49)
  a 2'-deoxyribonucleoside 5'-diphosphate + [thioredoxin]-disulfide + H2O = a ribonucleoside 5'-diphosphate + [thioredoxin]-dithiol [RHEA:23252]
